Organism: Thiospirochaeta perfilievii. Proteins placed by automatic annotation (unreviewed entries).

Sub-pathway: 2-hydroxy-3-oxobutyl phosphate from D-ribulose 5-phosphate
Step 1 of 1: 3,4-dihydroxy-2-butanone-4-phosphate synthase (EC 4.1.99.12); GTP cyclohydrolase II (EC 3.5.4.25). Genes: ribB (EW093_07465, A0A5C1Q904)
  D-ribulose 5-phosphate = (2S)-2-hydroxy-3-oxobutyl phosphate + formate + H(+) [RHEA:18457]
  GTP + 4 H2O = 2,5-diamino-6-hydroxy-4-(5-phosphoribosylamino)-pyrimidine + formate + 2 phosphate + 3 H(+) [RHEA:23704]

Sub-pathway: 5-amino-6-(D-ribitylamino)uracil from GTP
Step 2 of 4: diaminohydroxyphosphoribosylaminopyrimidine deaminase (EC 3.5.4.26); 5-amino-6-(5-phosphoribosylamino)uracil reductase (EC 1.1.1.193). Genes: ribD (EW093_07475, A0A5C1QAP3)
  2,5-diamino-6-hydroxy-4-(5-phosphoribosylamino)-pyrimidine + H2O + H(+) = 5-amino-6-(5-phospho-D-ribosylamino)uracil + NH4(+) [RHEA:21868]
  5-amino-6-(5-phospho-D-ribitylamino)uracil + NADP(+) = 5-amino-6-(5-phospho-D-ribosylamino)uracil + NADPH + H(+) [RHEA:17845]

Sub-pathway: riboflavin from 2-hydroxy-3-oxobutyl phosphate and 5-amino-6-(D-ribitylamino)uracil
Step 1 of 2: 6,7-dimethyl-8-ribityllumazine synthase (EC 2.5.1.78). Genes: ribH (EW093_07460, A0A5C1QCV8)
  (2S)-2-hydroxy-3-oxobutyl phosphate + 5-amino-6-(D-ribitylamino)uracil = 6,7-dimethyl-8-(1-D-ribityl)lumazine + phosphate + 2 H2O + H(+) [RHEA:26152]

Pathway: riboflavin biosynthesis (cofactor biosynthesis) in Thiospirochaeta perfilievii.
